Organism: Streptomyces montanus. Proteins placed by automatic annotation (unreviewed entries).

Member: 5-amino-6-(D-ribitylamino)uracil--L-tyrosine 4-hydroxyphenyl transferase (EC 2.5.1.147); 7,8-didemethyl-8-hydroxy-5-deazariboflavin synthase (EC 4.3.1.32). Genes: FE633_09765 (A0A5R9FW79)
  5-amino-6-(D-ribitylamino)uracil + L-tyrosine + S-adenosyl-L-methionine = 5-amino-5-(4-hydroxybenzyl)-6-(D-ribitylimino)-5,6-dihydrouracil + 2-iminoacetate + 5'-deoxyadenosine + L-methionine + H(+) [RHEA:55200]
  5-amino-5-(4-hydroxybenzyl)-6-(D-ribitylimino)-5,6-dihydrouracil + S-adenosyl-L-methionine = 7,8-didemethyl-8-hydroxy-5-deazariboflavin + 5'-deoxyadenosine + L-methionine + NH4(+) + H(+) [RHEA:55204]

Pathway: coenzyme F0 biosynthesis (cofactor biosynthesis) in Streptomyces montanus.
